Organism: Tortispora caseinolytica NRRL Y-17796. Proteins placed by automatic annotation (unreviewed entries).

Sub-pathway: 4-aminobenzoate from chorismate
Step 1 of 2: aminodeoxychorismate synthase (EC 2.6.1.85). Genes: CANCADRAFT_1893 (A0A1E4TEH5)
  chorismate + L-glutamine = 4-amino-4-deoxychorismate + L-glutamate [RHEA:11672]

Sub-pathway: 7,8-dihydrofolate from 2-amino-4-hydroxy-6-hydroxymethyl-7,8-dihydropteridine diphosphate and 4-aminobenzoate
Step 1 of 2: dihydropteroate synthase (EC 2.5.1.15); 2-amino-4-hydroxy-6-hydroxymethyldihydropteridine diphosphokinase (EC 2.7.6.3); dihydroneopterin aldolase (EC 4.1.2.25). Genes: CANCADRAFT_146155 (A0A1E4T9L7)
  (7,8-dihydropterin-6-yl)methyl diphosphate + 4-aminobenzoate = 7,8-dihydropteroate + diphosphate [RHEA:19949]
  6-hydroxymethyl-7,8-dihydropterin + ATP = (7,8-dihydropterin-6-yl)methyl diphosphate + AMP + H(+) [RHEA:11412]
  7,8-dihydroneopterin = 6-hydroxymethyl-7,8-dihydropterin + glycolaldehyde [RHEA:10540]

Not placed at a step:
Other members. Genes: CANCADRAFT_18002 (A0A1E4TIE2)

Pathway: tetrahydrofolate biosynthesis (cofactor biosynthesis) in Tortispora caseinolytica NRRL Y-17796.
